Organism: Cellulophaga fucicola. Proteins placed by automatic annotation (unreviewed entries).

Member: glucose-6-phosphate isomerase (EC 5.3.1.9). Genes: pgi (SAMN05660313_02198, A0A1K1Q084)
  alpha-D-glucose 6-phosphate = beta-D-fructose 6-phosphate [RHEA:11816]
Member: triose-phosphate isomerase (EC 5.3.1.1). Genes: tpiA (SAMN05660313_01325, A0A1K1NSD6)
  D-glyceraldehyde 3-phosphate = dihydroxyacetone phosphate [RHEA:18585]
Member: phosphoenolpyruvate carboxykinase (ATP) (EC 4.1.1.49). Genes: pckA (SAMN05660313_02698, A0A1K1QK59)
  oxaloacetate + ATP = phosphoenolpyruvate + ADP + CO2 [RHEA:18617]
Member: pyruvate carboxylase (EC 6.4.1.1). Genes: SAMN05660313_03350 (A0A1K1R7M9)
  hydrogencarbonate + pyruvate + ATP = oxaloacetate + ADP + phosphate + H(+) [RHEA:20844]

Pathway: gluconeogenesis (carbohydrate biosynthesis) in Cellulophaga fucicola.
